# O-Antigen nucleotide sugar biosynthesis - Treponema medium
KEGG pathway tmed00541
Organism: Treponema medium (Prokaryotes > Bacteria > Spirochaetota > Treponema)
Derived from the reference map by orthology, which does not show that the pathway is active here.
Class: Metabolism > Glycan biosynthesis and metabolism

UDP-ManNAc3NAcA biosynthesis, UDP-GlcNAc => UDP-ManNAc3NAcA (module M01035, complete in this genome)
(1) UDP-N-acetyl-alpha-D-glucosamine => UDP-N-acetyl-2-amino-2-deoxy-D-glucuronate. UDP-N-acetyl-alpha-D-glucosamine + 2 NAD+ + H2O <=> UDP-N-acetyl-2-amino-2-deoxy-D-glucuronate + 2 NADH + 2 H+ (R00421, EC 1.1.1.136). Catalysed by UDP-N-acetyl-D-glucosamine dehydrogenase: DWB79_01335.
(2) UDP-N-acetyl-2-amino-2-deoxy-D-glucuronate => UDP-2-acetamido-2-deoxy-alpha-D-ribo-hex-3-uluronate. UDP-N-acetyl-2-amino-2-deoxy-D-glucuronate + NAD+ <=> UDP-2-acetamido-2-deoxy-alpha-D-ribo-hex-3-uluronate + NADH + H+ (R10140, EC 1.1.1.335). Catalysed by UDP-N-acetyl-2-amino-2-deoxyglucuronate dehydrogenase: DWB79_01420.
(3) UDP-2-acetamido-2-deoxy-alpha-D-ribo-hex-3-uluronate => UDP-2-acetamido-3-amino-2,3-dideoxy-alpha-D-glucuronate. UDP-2-acetamido-2-deoxy-alpha-D-ribo-hex-3-uluronate + L-Glutamate <=> UDP-2-acetamido-3-amino-2,3-dideoxy-alpha-D-glucuronate + 2-Oxoglutarate (R10141, EC 2.6.1.98). Catalysed by UDP-2-acetamido-2-deoxy-ribo-hexuluronate aminotransferase: DWB79_01415.
(4) UDP-2-acetamido-3-amino-2,3-dideoxy-alpha-D-glucuronate => UDP-2,3-diacetamido-2,3-dideoxy-alpha-D-glucuronate. Acetyl-CoA + UDP-2-acetamido-3-amino-2,3-dideoxy-alpha-D-glucuronate <=> CoA + UDP-2,3-diacetamido-2,3-dideoxy-alpha-D-glucuronate (R10100, EC 2.3.1.201). Catalysed by UDP-2-acetamido-3-amino-2,3-dideoxy-glucuronate N-acetyltransferase: DWB79_01405.
(5) UDP-2,3-diacetamido-2,3-dideoxy-alpha-D-glucuronate <=> UDP-2,3-diacetamido-2,3-dideoxy-alpha-D-mannuronate (R09600, EC 5.1.3.23). Catalysed by UDP-GlcNAc3NAcA epimerase: DWB79_01350.

dTDP-D-Fuc4NAc biosynthesis, Glc-1P => dTDP-D-Fuc4NAc (module M01025, partly present)
(1) D-Glucose 1-phosphate => dTDP-glucose. dTTP + D-Glucose 1-phosphate <=> Diphosphate + dTDP-glucose (R02328, EC 2.7.7.24). Catalysed by glucose-1-phosphate thymidylyltransferase: rfbA (DWB79_01400).
(2) dTDP-glucose => dTDP-4-oxo-6-deoxy-D-glucose. dTDP-glucose <=> dTDP-4-oxo-6-deoxy-D-glucose + H2O (R06513, EC 4.2.1.46). Catalysed by dTDP-glucose 4,6-dehydratase: rfbB (DWB79_01325).
(3) dTDP-4-oxo-6-deoxy-D-glucose => dTDP-4-amino-4,6-dideoxy-D-galactose. dTDP-4-amino-4,6-dideoxy-D-galactose + 2-Oxoglutarate <=> dTDP-4-oxo-6-deoxy-D-glucose + L-Glutamate (R04438, EC 2.6.1.59). Catalysed by dTDP-4-amino-4,6-dideoxygalactose transaminase: rffA (DWB79_01395).
(4) dTDP-4-amino-4,6-dideoxy-D-galactose => dTDP-4-acetamido-4,6-dideoxy-alpha-D-galactose. Reaction R10142. No gene is listed for this step.

Modules complete in this genome
  UDP-ManNAc3NAcA biosynthesis, UDP-GlcNAc => UDP-ManNAc3NAcA (M01035)
